A KEGG organism pathway
Organism: Nocardioides panacisoli (Prokaryotes > Bacteria > Actinomycetota > Nocardioides)
Genes are placed on KEGG's reference pathway by orthology. The organism may not use every step.

Reaction sequence 1:
1) Pimeloyl-[acyl-carrier protein] => 8-Amino-7-oxononanoate. Pimeloyl-[acyl-carrier protein] + L-Alanine <=> 8-Amino-7-oxononanoate + Acyl-carrier protein + CO2 (R10124, EC 2.3.1.47). Catalysed by 8-amino-7-oxononanoate synthase: KUV85_02120.
2) New starting compound: Pimeloyl-CoA => 8-Amino-7-oxononanoate. Pimeloyl-CoA + L-Alanine <=> 8-Amino-7-oxononanoate + CoA + CO2 (R03210, EC 2.3.1.47). Catalysed by 8-amino-7-oxononanoate synthase: KUV85_02120.
3) 8-Amino-7-oxononanoate => 7,8-Diaminononanoate. S-Adenosyl-L-methionine + 8-Amino-7-oxononanoate <=> S-Adenosyl-4-methylthio-2-oxobutanoate + 7,8-Diaminononanoate (R03231, EC 2.6.1.62). Catalysed by adenosylmethionine---8-amino-7-oxononanoate aminotransferase: KUV85_02125.
4) 7,8-Diaminononanoate => Dethiobiotin. ATP + 7,8-Diaminononanoate + CO2 <=> ADP + Orthophosphate + Dethiobiotin (R03182, EC 6.3.3.3). Catalysed by dethiobiotin synthetase: bioD (KUV85_02115).
5) Dethiobiotin => Biotin. Dethiobiotin + Sulfur donor + 2 S-Adenosyl-L-methionine + 2 e- + 2 H+ <=> Biotin + 2 L-Methionine + 2 5'-Deoxyadenosine (R01078, EC 2.8.1.6). Catalysed by biotin synthase: bioB (KUV85_02130).

Further reactions:
* Malonyl-[acp] methyl ester => 3-Ketoglutaryl-[acp] methyl ester. Malonyl-[acp] methyl ester + Malonyl-[acyl-carrier protein] <=> 3-Ketoglutaryl-[acp] methyl ester + CO2 + Acyl-carrier protein (R10115, EC 2.3.1.179). Catalysed by 3-oxoacyl-[acyl-carrier-protein] synthase II: KUV85_07385.
* 3-Ketoglutaryl-[acp] methyl ester => 3-Hydroxyglutaryl-[acp] methyl ester. 3-Ketoglutaryl-[acp] methyl ester + NADPH + H+ <=> 3-Hydroxyglutaryl-[acp] methyl ester + NADP+ (R10116, EC 1.1.1.100). Catalysed by 3-oxoacyl-[acyl-carrier protein] reductase: fabG (KUV85_00830), KUV85_03980, KUV85_04325, KUV85_04750, KUV85_04780, KUV85_14535, fabG (KUV85_14715), KUV85_14905, fabG (KUV85_16665).
* Glutaryl-[acp] methyl ester => 3-Ketopimeloyl-[acp] methyl ester. Glutaryl-[acp] methyl ester + Malonyl-[acyl-carrier protein] <=> 3-Ketopimeloyl-[acp] methyl ester + CO2 + Acyl-carrier protein (R10119, EC 2.3.1.179). Catalysed by 3-oxoacyl-[acyl-carrier-protein] synthase II: KUV85_07385.
* 3-Ketopimeloyl-[acp] methyl ester => 3-Hydroxypimeloyl-[acp] methyl ester. 3-Ketopimeloyl-[acp] methyl ester + NADPH + H+ <=> 3-Hydroxypimeloyl-[acp] methyl ester + NADP+ (R10120, EC 1.1.1.100). Catalysed by 3-oxoacyl-[acyl-carrier protein] reductase: fabG, KUV85_03980, KUV85_04325, KUV85_04750, KUV85_04780, KUV85_14535, KUV85_14905.
* 8-Amino-7-(carboxyamino)nonanoate => Dethiobiotin. 8-Amino-7-(carboxyamino)nonanoate + ATP <=> Dethiobiotin + ADP + Orthophosphate (R12934, EC 6.3.3.3). Catalysed by dethiobiotin synthetase: bioD.
* Biotin => Biotinyl-5'-AMP. ATP + Biotin <=> Diphosphate + Biotinyl-5'-AMP (R01074, EC 6.3.4.15). Catalysed by BirA family transcriptional regulator, biotin operon repressor / biotin---[acetyl-CoA-carboxylase] ligase: KUV85_01480.
* Biotinyl-5'-AMP => Holo-[carboxylase]. Biotinyl-5'-AMP + Apo-[carboxylase] <=> AMP + Holo-[carboxylase] (R05145, EC 6.3.4.15). Catalysed by BirA family transcriptional regulator, biotin operon repressor / biotin---[acetyl-CoA-carboxylase] ligase: KUV85_01480.

This pathway is Biotin metabolism - Nocardioides panacisoli.
KEGG pathway npc00780
Class: Metabolism > Metabolism of cofactors and vitamins

Modules complete in this genome:
* Biotin biosynthesis, pimeloyl-ACP/CoA => biotin (M00123)
